DTDP-L-rhamnose biosynthesis in Mixta tenebrionis

Class: Carbohydrate biosynthesis. Proteins placed by automatic annotation (unreviewed entries).

Member: dTDP-4-dehydrorhamnose 3,5-epimerase (EC 5.1.3.13). Genes: rfbC (FKM52_10770, A0A506VAB0), rfbC (FKM52_05560, A0A506VAR7)
  dTDP-4-dehydro-6-deoxy-alpha-D-glucose = dTDP-4-dehydro-beta-L-rhamnose [RHEA:16969]
Member: dTDP-4-dehydrorhamnose reductase (EC 1.1.1.133). Genes: rfbD (FKM52_10775, A0A506VAM5), rfbD (FKM52_05555, A0A506VCU2)
  dTDP-beta-L-rhamnose + NADP(+) = dTDP-4-dehydro-beta-L-rhamnose + NADPH + H(+) [RHEA:21796]
